Methylglyoxal degradation in Martinezella multihospitum

Class: Secondary metabolite metabolism. Proteins placed by automatic annotation (unreviewed entries).

Sub-pathway: (R)-lactate from methylglyoxal
Step 2 of 2: hydroxyacylglutathione hydrolase (EC 3.1.2.6). Genes: gloB (GA0061103_6935, A0A1C3X2A9)
  an S-(2-hydroxyacyl)glutathione + H2O = a 2-hydroxy carboxylate + glutathione + H(+) [RHEA:21864]
